Lateral root initiation

Organism: Jatropha curcas
Source: Plant Reactome R-JCU-9030557; GO: lateral root development (GO:0048527)

Inferred computationally, by protein orthology, from the curated rice pathway; names of forms and residue numbers follow that pathway's proteins.

Parent pathway: Lateral root development

Steps (the source gives no order; links and order are inferred where one step's product is used by another):

1. peptidyl-prolyl cis/trans isomerization of OsIAA11
Inputs: Homologues of OsIAA11
Outputs: Homologues of OsIAA11
Location: nucleoplasm
Catalysed by: CYP2:IAA11, peptidyl-prolyl cis-trans isomerase activity (EC 5.2.1.8)
Where:
  Homologues of OsIAA11 = any of JcCB0063661.10, JcCB0398801.10, JcCB0891141.10
  CYP2:IAA11 = complex of Ghost homologue of CYP2, Homologues of OsIAA11
Next: step 2

2. Interaction of cis-trans OsIAA11 conformer with the TIR1
Inputs: IAA + Homologues of OsIAA11 + Homologues of TIR1
Outputs: TIR1:IAA:cis-trans OsIAA11
Location: nucleoplasm
Where:
  IAA = indole-3-acetic acid
  Homologues of TIR1 = any of JcCA0070561.10, JcCA0074811.10
  TIR1:IAA:cis-trans OsIAA11 = complex of Homologues of TIR1, Homologues of OsIAA11, IAA
Next: step 3

3. Ubiquitination and degradation of cis-trans OsIAA11 conformer
Inputs: TIR1:IAA:cis-trans OsIAA11
Location: nucleoplasm

Participating genes (5): JcCA0070561.10, JcCA0074811.10, JcCB0063661.10, JcCB0398801.10, JcCB0891141.10